# Mycolic acid biosynthesis - Providencia rustigianii
KEGG pathway prj00074
Organism: Providencia rustigianii (Prokaryotes > Bacteria > Enterobacteria > Providencia)
Derived from the reference map by orthology, which does not show that the pathway is active here.
Class: Metabolism > Lipid metabolism

Reactions:
- Acetyl-CoA => Malonyl-CoA. ATP + Acetyl-CoA + HCO3- <=> ADP + Orthophosphate + Malonyl-CoA (R00742, EC 6.4.1.2). Catalysed by acetyl-CoA/propionyl-CoA/long-chain acyl-CoA carboxylase, biotin carboxylase, biotin carboxyl carrier protein: accC_1 (NCTC6933_02292).
- Malonyl-CoA + Acyl-carrier protein => Malonyl-[acyl-carrier protein]. Malonyl-CoA + Acyl-carrier protein <=> CoA + Malonyl-[acyl-carrier protein] (R01626, EC 2.3.1.39). Catalysed by [acyl-carrier-protein] S-malonyltransferase: fabD (NCTC6933_02207).
- Very-long-chain acyl-CoA => Very-long-chain alpha-carboxyacyl-CoA. ATP + Very-long-chain acyl-CoA + HCO3- <=> ADP + Orthophosphate + Very-long-chain alpha-carboxyacyl-CoA (R13256, EC 6.4.1.-). Catalysed by acetyl-CoA/propionyl-CoA/long-chain acyl-CoA carboxylase, biotin carboxylase, biotin carboxyl carrier protein: accC_1.
- Apo-[acyl-carrier protein] => Acyl-carrier protein. CoA + Apo-[acyl-carrier protein] <=> Adenosine 3',5'-bisphosphate + Acyl-carrier protein (R01625, EC 2.7.8.7). Catalysed by holo-[acyl-carrier protein] synthase: acpS (NCTC6933_02549).

Other genes on the map:
- NCTC6933_00203: acyl carrier protein [K02078]
- acpP (NCTC6933_02205): Acyl carrier protein [K02078]
